1,6-anhydro-N-acetylmuramate degradation in Pseudaquabacterium pictum

Class: Amino-sugar metabolism. Proteins placed by automatic annotation (unreviewed entries).

Member: anhydro-N-acetylmuramic acid kinase (EC 2.7.1.170). Genes: anmK (AQPW35_47940, A0A480AWJ9)
  1,6-anhydro-N-acetyl-beta-muramate + ATP + H2O = N-acetyl-D-muramate 6-phosphate + ADP + H(+) [RHEA:24952]
